1-deoxy-D-xylulose 5-phosphate biosynthesis in Neorhodopirellula pilleata

Class: Metabolic intermediate biosynthesis. Proteins placed by automatic annotation (unreviewed entries).

Sub-pathway: 1-deoxy-D-xylulose 5-phosphate from D-glyceraldehyde 3-phosphate and pyruvate
Step 1 of 1: 1-deoxy-D-xylulose-5-phosphate synthase (EC 2.2.1.7). Genes: dxs (Pla100_28560, A0A5C6AAN8)
  D-glyceraldehyde 3-phosphate + pyruvate + H(+) = 1-deoxy-D-xylulose 5-phosphate + CO2 [RHEA:12605]
